A KEGG organism pathway
Organism: Salinimonas marina (Prokaryotes > Bacteria > other Gammaproteobacteria > Salinimonas)
Projected from a reference pathway through KEGG orthologs, so not all of it need apply to this organism.
Only part of this genome's gene assignments is listed here.

[Reactions]
* L-Aspartate => 4-Phospho-L-aspartate. ATP + L-Aspartate <=> ADP + 4-Phospho-L-aspartate (R00480, EC 2.7.2.4). Catalysed by aspartate kinase: lysC (IT774_13910).
* Sulfate => Adenylyl sulfate. ATP + Sulfate <=> Diphosphate + Adenylyl sulfate (R00529, EC 2.7.7.4). Catalysed by sulfate adenylyltransferase subunit 1: cysN (IT774_11585); sulfate adenylyltransferase subunit 2: cysD (IT774_11570).
* Pyruvate + L-Aspartate 4-semialdehyde => (2S,4S)-4-Hydroxy-2,3,4,5-tetrahydrodipicolinate. L-Aspartate 4-semialdehyde + Pyruvate <=> (2S,4S)-4-Hydroxy-2,3,4,5-tetrahydrodipicolinate + H2O (R10147, EC 4.3.3.7). Catalysed by 4-hydroxy-tetrahydrodipicolinate synthase: IT774_07185.
* (2S,4S)-4-Hydroxy-2,3,4,5-tetrahydrodipicolinate => 2,3,4,5-Tetrahydrodipicolinate. 2,3,4,5-Tetrahydrodipicolinate + NAD+ + H2O <=> (2S,4S)-4-Hydroxy-2,3,4,5-tetrahydrodipicolinate + NADH + H+ (R04198, EC 1.17.1.8). Catalysed by 4-hydroxy-tetrahydrodipicolinate reductase: dapB (IT774_10655).
* (2S,4S)-4-Hydroxy-2,3,4,5-tetrahydrodipicolinate => 2,3,4,5-Tetrahydrodipicolinate. 2,3,4,5-Tetrahydrodipicolinate + NADP+ + H2O <=> (2S,4S)-4-Hydroxy-2,3,4,5-tetrahydrodipicolinate + NADPH + H+ (R04199, EC 1.17.1.8). Catalysed by 4-hydroxy-tetrahydrodipicolinate reductase: dapB.

[Other genes on the map]
* IT774_05905: aspartate-semialdehyde dehydrogenase [K00133; EC 1.2.1.11]
* asd (IT774_06145): aspartate-semialdehyde dehydrogenase [K00133; EC 1.2.1.11]

This pathway is Monobactam biosynthesis - Salinimonas marina.
KEGG pathway smaa00261
Class: Metabolism > Biosynthesis of other secondary metabolites
